Pathway: Flagellar assembly - Bradyrhizobium japonicum E109
KEGG pathway bjp02040
Organism: Bradyrhizobium japonicum E109 (Prokaryotes > Bacteria > Alphaproteobacteria > Bradyrhizobium)
Genes are placed on KEGG's reference pathway by orthology. The organism may not use every step.
Class: Cellular Processes > Cell motility

[Genes]
RN69_12295: flagellar hook-basal body protein FliE [K02408]
fliE (RN69_18895): flagellar hook-basal body protein FliE [K02408]
RN69_12350: flagellar M-ring protein FliF [K02409]
RN69_11755: flagellar M-ring protein FliF [K02409]
RN69_12275: flagellar motor switch protein FliG [K02410]
RN69_11750: flagellar motor switch protein FliG [K02410]
fliH (RN69_11745): flagellar assembly protein H [K02411]
fliI (RN69_12240): ATP synthase [K02412; EC 7.4.2.8]
fliI (RN69_37125): ATP synthase [K02412; EC 7.4.2.8]
RN69_37120: flagellar export protein FliJ [K02413]
RN69_11770: flagellar hook-length control protein [K02414]
RN69_12325: flagellar protein [K02415]
fliL (RN69_18820): flagellar basal body-associated protein FliL [K02415]
RN69_12260: flagellar motor switch protein FliM [K02416]
fliM (RN69_18825): flagellar motor switch protein FliM [K02416]
RN69_21965: hypothetical protein [K02417]
RN69_12270: flagellar motor switch protein FliN [K02417]
RN69_11740: flagellar motor switch protein [K02417]
RN69_12330: flagellar biosynthetic protein flip [K02419]
RN69_18875: flagellar biosynthesis protein flip [K02419]
fliQ (RN69_12410): flagellar biosynthesis protein FliQ [K02420]
RN69_18900: flagellar biosynthesis protein FliQ [K02420]
RN69_12420: flagellar biosynthesis protein FliR [K02421]
RN69_18905: flagellar biosynthesis protein FliR [K02421]
flhA (RN69_12415): flagellar biosynthesis protein FlhA [K02400]
flhA (RN69_37090): flagellar biosynthesis protein FlhA [K02400]
flhB (RN69_12280): flagellar biosynthesis protein FlhB [K02401]
RN69_18910: flagellar biosynthesis protein FlhB [K02401]
RN69_12305: flagellar basal body P-ring biosynthesis protein FlgA [K02386]
flgA (RN69_18805): flagellar basal body P-ring biosynthesis protein FlgA [K02386]
flgB (RN69_12285): flagellar basal body rod protein FlgB [K02387]
flgB (RN69_18885): flagellar basal body rod protein FlgB [K02387]
RN69_31915: flagellar basal-body rod protein FlgC [K02388]
flgC (RN69_12290): flagellar basal body rod protein FlgC [K02388]
RN69_18890: flagellar basal-body rod protein FlgC [K02388]
flgD (RN69_12405): flagellar basal body rod modification protein [K02389]
RN69_11765: flagellar hook capping protein FlgD [K02389]
RN69_12380: flagellar hook protein FlgE [K02390]
RN69_18690: flagellar hook-basal body protein [K02390]
flgF (RN69_12245): flagellar basal body rod protein FlgF [K02391]
flgF (RN69_18815): flagellar basal body rod protein FlgF [K02391]
RN69_12300: flagellar basal-body rod protein FlgG [K02392]
flgG (RN69_18810): flagellar basal body rod protein FlgG [K02392]
RN69_12320: flagellar L-ring protein FlgH [K02393]
RN69_18800: flagellar L-ring protein FlgH [K02393]
RN69_12310: flagellar P-ring protein FlgI [K02394]
flgI (RN69_18760): flagellar basal body P-ring biosynthesis protein FlgA [K02394]
RN69_12430: rod-binding protein [K02395]
RN69_18755: chemotaxis protein chel [K02395]
RN69_12385: flagellar hook protein FlgK [K02396]
RN69_18695: flagellar basal body rod protein FlgC [K02396]
RN69_12390: flagellar hook protein FlgL [K02397]
RN69_18700: flagellar protein [K02397]
RN69_12335: flagellin [K02406]
RN69_12340: flagellin [K02406]
RN69_12345: flagellin [K02406]
RN69_18730: flagellar protein [K02406]
RN69_18735: flagellar protein [K02406]
RN69_12255: chemotaxis protein MotA [K02556]
RN69_29360: flagellar motor protein PomA [K02556]
RN69_40255: hypothetical protein [K02557]
RN69_12360: flagellar motor protein MotB [K02557]
RN69_29355: membrane protein [K02557]
RN69_12365: chemotaxis protein [K10564]
RN69_12370: flagellar hook-length control protein FliK [K10565]
RN69_09645: RNA polymerase sigma factor RpoD [K03086]
RN69_03495: RNA polymerase sigma54 factor [K03092]
RN69_38575: RNA polymerase sigma54 factor [K03092]
RN69_11735: ATPase AAA [K10943]
